Organism: Rosa chinensis

Inferred computationally, by protein orthology, from the curated rice pathway; names of forms and residue numbers follow that pathway's proteins.

Steps (the source gives no order; links and order are inferred where one step's product is used by another):

Step 1: Auxin efflux transport (plasma membrane)
Equation: IAA(-) [cytosol] => IAA(-) [periplasmic space]
Catalyst: (PIN) Auxin efflux transporter [plasma membrane], auxin efflux transmembrane transporter activity
Where:
  IAA(-) = indole-3-acetate
  (PIN) Auxin efflux transporter = any of LOC112193609, LOC112188857, Homologues of PIN2, LOC112189963
  Homologues of PIN2 = any of LOC112200691, LOC112200029
Followed by: step 2

Step 2: Auxin influx transport (plasma membrane)
Equation: IAA(-) [periplasmic space] => IAA(-) [cytosol]
Catalyst: Homologues of YSL15 [plasma membrane], iron-nicotianamine transmembrane transporter activity
Where:
  Homologues of YSL15 = any of LOC112176707, LOC112184253
Followed by: step 1

Participating genes (7): LOC112176707, LOC112184253, LOC112188857, LOC112189963, LOC112193609, LOC112200029, LOC112200691

Pathway: Polar auxin transport
Plant Reactome R-RCH-8858053; GO: auxin polar transport (GO:0009926)

Parent pathway: Auxin transport; Root gravitropism